MapMan bin: Protein biosynthesis > organelle translation machineries > translation initiation > IF-2 initiation factor
Species: Arabidopsis thaliana
Database: MapMan bin assignment (Mercator4 X4, Ensembl Plants 39)
Identifier: 17.6.3.3
Parent bin: Protein biosynthesis > organelle translation machineries > translation initiation

Genes assigned to this bin (1):
- AT4G11160 (Translation initiation factor 2, small GTP-binding protein)
